# External stimuli response > light > red/far red light > substrate adaptor module of CUL4-DDB1 ubiquitin ligase complex > regulator component SPA

Organism: Olea europaea
Source: MapMan bin assignment (PLAZA 5.0)

Genes assigned to this bin (3):
- Oeu039364.1
- Oeu046820.2
- Oeu063536.1

Identifier: 26.1.1.3.2
Parent bin: External stimuli response > light > red/far red light > substrate adaptor module of CUL4-DDB1 ubiquitin ligase complex
